One subsystem of Path2Models BMID000000141305, a genome-scale metabolic model of Laccaria bicolor (strain S238N-H82 / ATCC MYA-4686): 8 reactions and 14 genes.
The model assigns no subsystems; reactions are grouped by the KEGG pathway of their KEGG reaction, so a group may be only a fragment of its pathway. Arrows are two-way because the pipeline did not curate directions.

1. R05916_c, EC 2.4.1.198
   UDP + MNXM9315 <-> UDP-N-acetyl-alpha-D-glucosamine(2-) + a 1-phosphatidyl-1D-myo-inositol  (intracellular)
   Genes: LACBIDRAFT_244765 or LACBIDRAFT_316192 or LACBIDRAFT_297746 or LACBIDRAFT_305880 or LACBIDRAFT_300671 or LACBIDRAFT_191321
   KEGG R05916

2. MNXR16366_i, EC 3.5.1.89
   H2O + MNXM9315 <-> acetate + MNXM7902  (intracellular)
   Genes: LACBIDRAFT_297620
   KEGG R05917

3. R05918_c, EC 2.3.-.-
   CoA + MNXM9282 <-> MNXM7902 + palmitoyl-CoA  (intracellular)
   Genes: LACBIDRAFT_152132
   KEGG R05918

4. R05919_c
   Dolichyl phosphate + MNXM9293 <-> Dolichyl phosphate D-mannose + MNXM9282  (intracellular)
   Genes: LACBIDRAFT_253515
   KEGG R05919

5. R05922_c, EC 2.4.1.-
   Dolichyl phosphate D-mannose + MNXM9301 <-> MNXM7903 + Dolichyl phosphate  (intracellular)
   Genes: LACBIDRAFT_306185
   KEGG R05922

6. MNXR60657_i
   sn-glycero-3-phosphoethanolamine zwitterion + MNXM7903 <-> MNXM13348 + 1,2-diacyl-sn-glycerol  (intracellular)
   Genes: LACBIDRAFT_304917 or LACBIDRAFT_151061
   KEGG R08107

7. MNXR59964_i, EC 2.7.-.-
   1,2-diacyl-sn-glycerol + MNXM9300 <-> sn-glycero-3-phosphoethanolamine zwitterion + MNXM9293  (intracellular)
   Genes: LACBIDRAFT_245825
   KEGG R05920

8. MNXR36237_i, EC 2.4.1.-
   Dolichyl phosphate + MNXM9301 <-> Dolichyl phosphate D-mannose + MNXM9300  (intracellular)
   Genes: LACBIDRAFT_313553
   KEGG R05921

Genes: LACBIDRAFT_244765, LACBIDRAFT_316192, LACBIDRAFT_297746, LACBIDRAFT_305880, LACBIDRAFT_300671, LACBIDRAFT_191321, LACBIDRAFT_253515, LACBIDRAFT_304917, LACBIDRAFT_151061, LACBIDRAFT_297620, LACBIDRAFT_306185, LACBIDRAFT_245825, LACBIDRAFT_152132, LACBIDRAFT_313553

Subsystem: Glycosylphosphatidylinositol(GPI)-anchor biosynthesis